Protein modification > phosphorylation > TKL protein kinase superfamily > LRR-VI protein kinase families
Anthoceros agrestis, MapMan bin assignment (PLAZA 5.0)

Identifier: 18.4.1.6
Parent bin: Protein modification > phosphorylation > TKL protein kinase superfamily
Child terms with annotated genes: Protein modification > phosphorylation > TKL protein kinase superfamily > LRR-VI protein kinase families > protein kinase (LRR-VI-1) (1); Protein modification > phosphorylation > TKL protein kinase superfamily > LRR-VI protein kinase families > protein kinase (LRR-VI-2) (2)

Protein modification > phosphorylation > TKL protein kinase superfamily > LRR-VI protein kinase families > protein kinase (LRR-VI-1) (1):
- AagrBONN_evm.TU.Sc2ySwM_228.79

Protein modification > phosphorylation > TKL protein kinase superfamily > LRR-VI protein kinase families > protein kinase (LRR-VI-2) (2):
- AagrBONN_evm.TU.Sc2ySwM_117.3411
- AagrBONN_evm.TU.Sc2ySwM_344.1172
